Glycolysis in Coniochaeta ligniaria NRRL 30616

Class: Carbohydrate degradation. Proteins placed by automatic annotation (unreviewed entries).

Sub-pathway: D-glyceraldehyde 3-phosphate and glycerone phosphate from D-glucose
Step 1 of 4: hexokinase (EC 2.7.1.1). Genes: CONLIGDRAFT_10418 (A0A1J7J521)
  a D-hexose + ATP = a D-hexose 6-phosphate + ADP + H(+) [RHEA:22740]
  D-fructose + ATP = D-fructose 6-phosphate + ADP + H(+) [RHEA:16125]
Step 2 of 4: glucose-6-phosphate isomerase (EC 5.3.1.9). Genes: pgi (CONLIGDRAFT_368417, A0A1J7JET9)
  alpha-D-glucose 6-phosphate = beta-D-fructose 6-phosphate [RHEA:11816]
Step 3 of 4: 6-phosphofructokinase (EC 2.7.1.11). Genes: CONLIGDRAFT_630495 (A0A1J7ISP9)
  beta-D-fructose 6-phosphate + ATP = beta-D-fructose 1,6-bisphosphate + ADP + H(+) [RHEA:16109]
Step 4 of 4: fructose-bisphosphate aldolase (EC 4.1.2.13). Genes: CONLIGDRAFT_69226 (A0A1J7IBH7), CONLIGDRAFT_663434 (A0A1J7IE80)
  beta-D-fructose 1,6-bisphosphate = D-glyceraldehyde 3-phosphate + dihydroxyacetone phosphate [RHEA:14729]

Sub-pathway: D-glyceraldehyde 3-phosphate from glycerone phosphate
Step 1 of 1: triose-phosphate isomerase (EC 5.3.1.1). Genes: CONLIGDRAFT_628793 (A0A1J7JWV0)
  D-glyceraldehyde 3-phosphate = dihydroxyacetone phosphate [RHEA:18585]

Sub-pathway: pyruvate from D-glyceraldehyde 3-phosphate
Step 1 of 5: glyceraldehyde-3-phosphate dehydrogenase (phosphorylating) (EC 1.2.1.12); glyceraldehyde-3-phosphate dehydrogenase (NAD(P)(+)) (phosphorylating) (EC 1.2.1.59). Genes: CONLIGDRAFT_581831 (A0A1J7IF05)
  D-glyceraldehyde 3-phosphate + phosphate + NAD(+) = (2R)-3-phospho-glyceroyl phosphate + NADH + H(+) [RHEA:10300]
Step 3 of 5: phosphoglycerate mutase (2,3-diphosphoglycerate-dependent) (EC 5.4.2.11); phosphoglycerate mutase (2,3-diphosphoglycerate-independent) (EC 5.4.2.12). Genes: CONLIGDRAFT_601040 (A0A1J7IGG7)
  (2R)-2-phosphoglycerate = (2R)-3-phosphoglycerate [RHEA:15901]
Step 4 of 5: phosphopyruvate hydratase (EC 4.2.1.11). Genes: CONLIGDRAFT_688842 (A0A1J7JN70)
  (2R)-2-phosphoglycerate = phosphoenolpyruvate + H2O [RHEA:10164]
Step 5 of 5: pyruvate kinase (EC 2.7.1.40). Genes: CONLIGDRAFT_463768 (A0A1J7JFW1)
  pyruvate + ATP = phosphoenolpyruvate + ADP + H(+) [RHEA:18157]

Not placed at a step:
Other members. Genes: CONLIGDRAFT_95855 (A0A1J7IAA1), CONLIGDRAFT_654675 (A0A1J7ILZ0), CONLIGDRAFT_653593 (A0A1J7IT67)
